EMBL GEMs Pseudomonas borbori DSM 17834: Carbohydrates and related molecules
Organism: Pseudomonas borbori DSM 17834
6 reactions and 5 genes.
The model file names no subsystems; reactions are grouped by the subsystem or pathway that their identifiers have in BiGG, VMH, KEGG or MetaCyc, so a group may be only a fragment of its pathway.

1. Aldehyde dehydrogenase  propanal  NAD (ALDD3)
   H2O + Nicotinamide adenine dinucleotide + Propanal => 2 H+ + Nicotinamide adenine dinucleotide - reduced + Propionate (n-C3:0)  (cytosol)
   Genes: WP_090506068.1

2. Galactarate dehydratase (GALCTD_1), EC 4.2.1.42
   D Galactarate => H2O + 5 Dehydro 4 deoxy D glucarate  (cytosol)
   Genes: WP_090501383.1

3. 5 dehydro 4 deoxyglucarate aldolase (GLCRAL_1), EC 4.1.2.20
   5 Dehydro 4 deoxy D glucarate => Pyruvate + 2 Hydroxy 3 oxopropanoate  (cytosol)

4. 2 hydroxy 3 oxopropionate reductase  NAD (HOXPRx), EC 1.1.1, 1.1.1.60
   (R)-Glycerate + Nicotinamide adenine dinucleotide <=> H+ + Nicotinamide adenine dinucleotide - reduced + 2 Hydroxy 3 oxopropanoate  (cytosol)
   Genes: WP_090499676.1

5. Glucarate dehydratase (GLCRD_1), EC 4.2.1.40
   D-Glucarate => H2O + 5 Dehydro 4 deoxy D glucarate  (cytosol)
   Genes: WP_090501388.1

6. Maltodextrin glucosidase  dextrin (MLTG6)
   2 H2O + Dextrin => 2 D-Glucose  (cytosol)
   Genes: WP_090499128.1

Genes: WP_090506068.1, WP_090501383.1, WP_090501388.1, WP_090499676.1, WP_090499128.1